SRR22360824_bin.21 (ParkinsonLab/Chicken_microbiome): L-valine degradation II
Organism: Candidatus Gallimonas gallistercoris
20 reactions and 11 genes.

1. Ethanol:NAD+ oxidoreductase (rxn00543_c0), EC 1.1.1.1
   NAD + Ethanol <=> H+ + NADH + Acetaldehyde  (cytosol)
   Genes: k141_4209_2548_3504 or k141_57102_8559_7501
   KEGG R00754; MetaNetX MNXR95725

2. Glycerol:NAD+ oxidoreductase (rxn00763_c0), EC 1.1.1.21, 1.1.1.139
   NAD + Glycerol <=> H+ + NADH + D-Glyceraldehyde  (cytosol)
   Genes: k141_122065_148_1398 or k141_152106_4913_5878
   KEGG R01036; MetaNetX MNXR95709

3. L-Leucine:2-oxoglutarate aminotransferase (rxn00806_c0), EC 2.6.1.42
   2-Oxoglutarate + L-Leucine <=> L-Glutamate + 4MOP  (cytosol)
   Genes: k141_3051_2035_923
   KEGG R01090; MetaNetX MNXR96229

4. L-Valine:2-oxoglutarate aminotransferase (rxn00903_c0), EC 2.6.1.42
   2-Oxoglutarate + L-Valine <=> L-Glutamate + 3-Methyl-2-oxobutanoate  (cytosol)
   Genes: k141_204485_17714_18532
   KEGG R01214; MetaNetX MNXR96230

5. L-Isoleucine:2-oxoglutarate aminotransferase (rxn01575_c0), EC 2.6.1.42
   2-Oxoglutarate + L-Isoleucine <=> L-Glutamate + 3MOP  (cytosol)
   Genes: k141_122065_148_1398
   KEGG R02199; MetaNetX MNXR96228

6. Retinol:NAD+ oxidoreductase (rxn01530_c0), EC 1.1.1.1
   NAD + Retinol <=> H+ + NADH + Retinal  (cytosol)
   Genes: k141_155902_10249_9683
   KEGG R02124; MetaNetX MNXR103439

7. Propane-1,3-diol:NAD+ 1-oxidoreductase (rxn01710_c0), EC 1.1.1.1
   H+ + NADH + Propanal <=> NAD + Optal  (cytosol)
   Genes: k141_53281_6599_7687
   KEGG R02377; MetaNetX MNXR95727

8. Phenylethylalcohol:NAD+ oxidoreductase (rxn01902_c0), EC 1.1.1.1
   NAD + 2-phenylethanol <=> H+ + NADH + alpha-Tolualdehyde  (cytosol)
   Genes: k141_53281_6599_7687
   KEGG R02611; MetaNetX MNXR95722

9. 4-Hydroxyphenylethanol:NAD+ oxidoreductase (rxn02996_c0), EC 1.1.1.1
   NAD + Tyrosol <=> H+ + NADH + 4-Hydroxyphenylacetaldehyde  (cytosol)
   Genes: k141_196407_8288_9055
   KEGG R04304; MetaNetX MNXR108795

10. rxn03282 (rxn03282_c0), EC 1.1.1.1
   NAD + 5beta-Cholestane-3alpha,7alpha,26-triol <=> H+ + NADH + 3alpha,7alpha-Dihydroxy-5beta-cholestan-26-al  (cytosol)
   Genes: k141_122065_148_1398
   KEGG R04805; MetaNetX MNXR109129

11. 3,4-Dihydroxyphenylethyleneglycol:NAD+ oxidoreductase (rxn03333_c0), EC 1.1.1.1
   NAD + 3,4-Dihydroxyphenylethyleneglycol <=> H+ + NADH + 3,4-Dihydroxymandelaldehyde  (cytosol)
   Genes: k141_53281_6599_7687
   KEGG R04880; MetaNetX MNXR94833

12. 3-Methylbutanol:NAD(P) oxidoreductase (rxn03955_c0), EC 1.1.1.1
   NAD + Isoamyl alcohol <=> H+ + NADH + 3-Methylbutanal  (cytosol)
   Genes: k141_167470_3948_5057
   MetaNetX MNXR95720

13. 1-hydroxymethylnaphthalene:NAD+ oxidoreductase (rxn04726_c0), EC 1.1.1.1
   NAD + 1-Naphthalenemethanol <=> H+ + NADH + 1-Naphthaldehyde  (cytosol)
   Genes: k141_122065_148_1398
   KEGG R06917; MetaNetX MNXR110642

14. (2-naphthyl)methanol:NAD+ oxidoreductase (rxn04736_c0), EC 1.1.1.1
   NAD + (2-Naphthyl)methanol <=> H+ + NADH + 2-Naphthaldehyde  (cytosol)
   Genes: k141_122065_148_1398
   KEGG R06927; MetaNetX MNXR110652

15. Trichloroethanol:NAD+ oxidoreductase (rxn04908_c0), EC 1.1.1.1
   H+ + NADH + Chloral hydrate => H2O + NAD + Trichloroethanol  (cytosol)
   Genes: k141_119254_14713_12800
   KEGG R07105; MetaNetX MNXR110813

16. alcophosphamide:NAD+ oxidoreductase (rxn11809_c0), EC 1.1.1.1
   H+ + NADH + Aldophosphamide <=> NAD + Alcophosphamide  (cytosol)
   Genes: k141_122065_148_1398
   KEGG R08281; MetaNetX MNXR111836

17. 2-phenyl-1,3-propanediol monocarbamate:NAD+ oxidoreductase (rxn11834_c0), EC 1.1.1.1
   NAD + 2-Phenyl-1,3-propanediol monocarbamate <=> H+ + NADH + 3-Carbamoyl-2-phenylpropionaldehyde  (cytosol)
   Genes: k141_122065_148_1398
   KEGG R08306; MetaNetX MNXR111858

18. 4-hydroxy-5-phenyltetrahydro-1,3-oxazin-2-one:NAD+ oxidoreductase (rxn11838_c0), EC 1.1.1.1
   NAD + 4-Hydroxy-5-phenyltetrahydro-1,3-oxazin-2-one <=> H+ + NADH + 5-Phenyl-1,3-oxazinane-2,4-dione  (cytosol)
   Genes: k141_53281_6599_7687
   KEGG R08310; MetaNetX MNXR111862

19. trans-3-Chloro-2-propene-1-ol:NAD+ oxidoreductase (rxn14054_c0), EC 1.1.1.1
   NAD + trans-3-Chloro-2-propene-1-ol <=> H+ + NADH + 3-Chloroallyl aldehyde  (cytosol)
   Genes: k141_122065_148_1398
   KEGG R05233; MetaNetX MNXR109409

20. cis-3-Chloro-2-propene-1-ol:NAD+ oxidoreductase (rxn14089_c0), EC 1.1.1.1
   NAD + cis-3-Chloro-2-propene-1-ol <=> H+ + NADH + cis-3-Chloroallyl aldehyde  (cytosol)
   KEGG R05234; MetaNetX MNXR109410